ABC transporters - Metamycoplasma cloacale
KEGG pathway mclo02010
Organism: Metamycoplasma cloacale (Prokaryotes > Bacteria > Mycoplasmatota > Metamycoplasma)
Genes are placed on KEGG's reference pathway by orthology. The organism may not use every step.
Class: Environmental Information Processing > Membrane transport

The ATP-binding cassette (ABC) transporters form one of the largest known protein families, and are widespread in bacteria, archaea, and eukaryotes. They couple ATP hydrolysis to active transport of a wide variety of substrates such as ions, sugars, lipids, sterols, peptides, proteins, and drugs. The structure of a prokaryotic ABC transporter usually consists of three components; typically two integral membrane proteins each having six transmembrane segments, two peripheral proteins that bind and hydrolyze ATP, and a periplasmic (or lipoprotein) substrate-binding protein. Many of the genes for the three components form operons as in fact observed in many bacterial and archaeal genomes. On the other hand, in a typical eukaryotic ABC transporter, the membrane spanning protein and the ATP-binding protein are fused, forming a multi-domain protein with the membrane-spanning domain (MSD) and the nucleotide-binding domain (NBD).

## Interactions and regulation (reference wiring, genes placed by orthology)
Key: -> activation, -| inhibition, => induced expression, =| repressed expression, --- binding, -+- dissociation, ..> indirect effect, -/- lost interaction, ... state change.
Orthophosphoric monoester is linked to the complex of DK849_02660 [phnC] + DK849_02685 [phnE] + DK849_02680 [phnD] (relation type not given)
Spermidine/Putrescine is linked to the complex of DK849_00135 [potA] + DK849_00140 [potB] + DK849_00145 [potC] + DK849_00130 [potD]/DK849_00150 [potD] (relation type not given)
Maltose/Maltodextrin is linked to DK849_02280 [msmX] (relation type not given)
Galactose oligosaccharide/Cyclomaltodextrin/Maltodextrin is linked to DK849_02280 [msmX] (relation type not given)
Melibiose/Raffinose/Isomaltotriose is linked to DK849_02280 [msmX] (relation type not given)
Mannitol/D-Sorbitol is linked to DK849_02280 [msmX] (relation type not given)
Sucrose/Maltose/alpha,alpha-Trehalose is linked to DK849_02280 [msmX] (relation type not given)
Oligopeptide is linked to the complex of DK849_00625 [oppF] + DK849_00620 [oppD] + DK849_00615 [oppC]/DK849_00665 [oppC] + DK849_00610 [oppB]/DK849_00670 [oppB] (relation type not given)
Cellobiose is linked to DK849_02280 [msmX] (relation type not given)
alpha-1,5-L-Arabinobiose/alpha-1,5-L-Arabinotriose/alpha-1,5-L-Arabinotetraose is linked to DK849_02280 [msmX] (relation type not given)
Chitobiose is linked to DK849_02280 [msmX] (relation type not given)
D-Glucose/D-Mannose is linked to DK849_02280 [msmX] (relation type not given)
Biotin is linked to the complex of DK849_01905 [ecfT] + DK849_01915 [ecfA1] + DK849_01910 [ecfA2] (relation type not given)

## Genes
DK849_00130: hypothetical protein [K11069]
DK849_00150: hypothetical protein [K11069]
DK849_00145: ABC transporter permease [K11070]
DK849_00140: ABC transporter permease [K11071]
DK849_00135: ABC transporter ATP-binding protein [K11072; EC 7.6.2.11]
DK849_02280: ATP-binding cassette domain-containing protein [K10112; EC 7.5.2.-]
DK849_02680: alkylphosphonate ABC transporter substrate-binidng protein [K02044]
DK849_02685: ABC transporter permease [K02042]
DK849_02660: ATP-binding cassette domain-containing protein [K02041; EC 7.3.2.2]
DK849_00610: ABC transporter permease [K15581]
DK849_00670: ABC transporter permease [K15581]
DK849_00615: ABC transporter permease [K15582]
DK849_00665: ABC transporter permease [K15582]
DK849_00620: ABC transporter ATP-binding protein [K15583]
DK849_00625: ATP-binding cassette domain-containing protein [K10823]
DK849_01905: energy-coupling factor transporter transmembrane protein EcfT [K16785]
DK849_01915: energy-coupling factor transporter ATPase [K16786; EC 7.-.-.-]
DK849_01910: ATP-binding cassette domain-containing protein [K16787; EC 7.-.-.-]
DK849_01850: hypothetical protein [K11051]
DK849_01845: ABC transporter ATP-binding protein [K11050]
DK849_01005: ABC transporter ATP-binding protein [K18887]
DK849_01010: ABC transporter ATP-binding protein [K18888]
